L-histidine biosynthesis in Mongoliibacter ruber

Class: Amino-acid biosynthesis. Proteins placed by automatic annotation (unreviewed entries).

Sub-pathway: L-histidine from 5-phospho-alpha-D-ribose 1-diphosphate
Step 1 of 9: ATP phosphoribosyltransferase (EC 2.4.2.17). Genes: hisG (CLW00_11644, A0A2T0WDZ6)
  1-(5-phospho-beta-D-ribosyl)-ATP + diphosphate = 5-phospho-alpha-D-ribose 1-diphosphate + ATP [RHEA:18473]
Step 3 of 9: phosphoribosyl-AMP cyclohydrolase (EC 3.5.4.19); phosphoribosyl-ATP diphosphatase (EC 3.6.1.31). Genes: hisI (CLW00_107166, A0A2T0WK75)
  1-(5-phospho-beta-D-ribosyl)-5'-AMP + H2O = 1-(5-phospho-beta-D-ribosyl)-5-[(5-phospho-beta-D-ribosylamino)methylideneamino]imidazole-4-carboxamide [RHEA:20049]
  1-(5-phospho-beta-D-ribosyl)-ATP + H2O = 1-(5-phospho-beta-D-ribosyl)-5'-AMP + diphosphate + H(+) [RHEA:22828]
Step 4 of 9: 1-(5-phosphoribosyl)-5-[(5-phosphoribosylamino)methylideneamino]imidazole-4-carboxamide isomerase (EC 5.3.1.16). Genes: hisA (CLW00_107164, A0A2T0WK99), hisA (CLW00_10293, A0A2T0WSF9)
  1-(5-phospho-beta-D-ribosyl)-5-[(5-phospho-beta-D-ribosylamino)methylideneamino]imidazole-4-carboxamide = 5-[(5-phospho-1-deoxy-D-ribulos-1-ylimino)methylamino]-1-(5-phospho-beta-D-ribosyl)imidazole-4-carboxamide [RHEA:15469]
Step 5 of 9: imidazole glycerol-phosphate synthase (EC 4.3.2.10). Genes: hisF (CLW00_107165, A0A2T0WK67)
  5-[(5-phospho-1-deoxy-D-ribulos-1-ylimino)methylamino]-1-(5-phospho-beta-D-ribosyl)imidazole-4-carboxamide + L-glutamine = D-erythro-1-(imidazol-4-yl)glycerol 3-phosphate + 5-amino-1-(5-phospho-beta-D-ribosyl)imidazole-4-carboxamide + L-glutamate + H(+) [RHEA:24793]
Step 5 of 9: imidazole glycerol-phosphate synthase (EC 4.3.2.10); glutaminase (EC 3.5.1.2). Genes: hisH (CLW00_107163, A0A2T0WKQ5)
  5-[(5-phospho-1-deoxy-D-ribulos-1-ylimino)methylamino]-1-(5-phospho-beta-D-ribosyl)imidazole-4-carboxamide + L-glutamine = D-erythro-1-(imidazol-4-yl)glycerol 3-phosphate + 5-amino-1-(5-phospho-beta-D-ribosyl)imidazole-4-carboxamide + L-glutamate + H(+) [RHEA:24793]
  L-glutamine + H2O = L-glutamate + NH4(+) [RHEA:15889]
Step 6 of 9: imidazoleglycerol-phosphate dehydratase (EC 4.2.1.19); histidinol-phosphatase (EC 3.1.3.15). Genes: hisB (CLW00_11647, A0A2T0WDV1)
  D-erythro-1-(imidazol-4-yl)glycerol 3-phosphate = 3-(imidazol-4-yl)-2-oxopropyl phosphate + H2O [RHEA:11040]
  L-histidinol phosphate + H2O = L-histidinol + phosphate [RHEA:14465]
Step 7 of 9: histidinol-phosphate transaminase (EC 2.6.1.9). Genes: hisC (CLW00_11646, A0A2T0WDV7)
  L-histidinol phosphate + 2-oxoglutarate = 3-(imidazol-4-yl)-2-oxopropyl phosphate + L-glutamate [RHEA:23744]
Step 8 of 9: histidinol-phosphatase (EC 3.1.3.15). Genes: CLW00_102120 (A0A2T0WSW0)
  L-histidinol phosphate + H2O = L-histidinol + phosphate [RHEA:14465]
Step 9 of 9: histidinol dehydrogenase (EC 1.1.1.23). Genes: hisD (CLW00_11645, A0A2T0WE06)
  L-histidinol + 2 NAD(+) + H2O = L-histidine + 2 NADH + 3 H(+) [RHEA:20641]
